Organism: Peptoniphilus harei NCTC13077, genome GCF_900638565.1 (Tissierellia); 9 of 18 orthologous groups of one pathway present.

- GpsA, Glycerol-3-phosphate dehydrogenase (COG0240; EC 1.1.1.94): EL281_RS04390 (WP_126439331.1, 335 aa)
- Idi, Isopentenyldiphosphate isomerase (COG1443; EC 5.3.3.2): EL281_RS01580 (WP_126438939.1, 162 aa)
- LldD, Isopentenyl-diphosphate delta-isomerase (COG1304; EC 5.3.3.2): EL281_RS01955 (WP_126438984.1, 338 aa)
- IspA, Geranylgeranyl pyrophosphate synthase (COG0142; EC 2.5.1.10): EL281_RS03020 (WP_126439129.1, 285 aa)
- IspD, 2-C-methyl-D-erythritol 4-phosphate cytidylyltransferase (COG1211; EC 2.7.7.60): EL281_RS04100 (WP_126439294.1, 233 aa)
- IspE, 4-diphosphocytidyl-2-C-methyl-D-erythritol 2-phosphate synthase (COG1947; EC 2.7.1.148): EL281_RS01785 (WP_126438957.1, 281 aa)
- IspF, 2-C-methyl-D-erythritol 2,4-cyclodiphosphate synthase (COG0245; EC 4.6.1.12): EL281_RS04105 (WP_126439295.1, 158 aa)
- IspG, 4-hydroxy-3-methylbut-2-enyl diphosphate synthase IspG/GcpE (COG0821; EC 1.17.7.1;EC 1.17.7.3): EL281_RS04180 (WP_112890219.1, 351 aa)
- IspH, 4-Hydroxy-3-methylbut-2-enyl diphosphate reductase IspH (COG0761; EC 1.17.7.4): EL281_RS03090 (WP_126439142.1, 695 aa)
Not found in this genome: GlpA (COG0578), DAK1 (COG2376), GldA (COG0371), PksG (COG3425), HMG1 (COG1257), ERG12 (COG1577), ERG8 (COG3890), MVD1 (COG3407), Dxr (COG0743)

Pathway or system: Isoprenoid biosynthesis.
